Glycerolipid metabolism - Pseudomonas eucalypticola
KEGG pathway pez00561
Organism: Pseudomonas eucalypticola (Prokaryotes > Bacteria > other Gammaproteobacteria > Pseudomonas)
Projected from a reference pathway through KEGG orthologs, so not all of it need apply to this organism.
Class: Metabolism > Lipid metabolism

[Acylglycerol degradation (module M00098, partly present)]
(1) Triacylglycerol => 1,2-Diacyl-sn-glycerol. Triacylglycerol + H2O <=> 1,2-Diacyl-sn-glycerol + Fatty acid (R02250, EC 3.1.1.3). Catalysed by triacylglycerol lipase: HWQ56_02995.
(2) 1,2-Diacyl-sn-glycerol => 1-Acylglycerol. 1,2-Diacyl-sn-glycerol + H2O <=> 1-Acylglycerol + Fatty acid (R02687, EC 3.1.1.3). Catalysed by triacylglycerol lipase: HWQ56_02995.
(3) 1-Acylglycerol => Glycerol. Reaction R01351. No gene is listed for this step.

[Further reactions]
sn-Glycerol 3-phosphate => 1-Acyl-sn-glycerol 3-phosphate. sn-Glycerol 3-phosphate + Acyl-CoA <=> 1-Acyl-sn-glycerol 3-phosphate + CoA (R00851, EC 2.3.1.15). Catalysed by glycerol-3-phosphate O-acyltransferase: plsB (HWQ56_22240).
1-Acyl-sn-glycerol 3-phosphate => Phosphatidate. Phosphatidate + CoA <=> 1-Acyl-sn-glycerol 3-phosphate + Acyl-CoA (R02241, EC 2.3.1.51). Catalysed by 1-acyl-sn-glycerol-3-phosphate acyltransferase: HWQ56_00055, HWQ56_21090.
Glycerol => sn-Glycerol 3-phosphate. ATP + Glycerol <=> ADP + sn-Glycerol 3-phosphate (R00847, EC 2.7.1.30). Catalysed by glycerol kinase: glpK (HWQ56_06775).
Acyl phosphate + sn-Glycerol 3-phosphate => 1-Acyl-sn-glycerol 3-phosphate. Acyl phosphate + sn-Glycerol 3-phosphate <=> 1-Acyl-sn-glycerol 3-phosphate + Orthophosphate (R12241, EC 2.3.1.275). Catalysed by acyl phosphate:glycerol-3-phosphate acyltransferase: plsY (HWQ56_26240).
1,2-Diacyl-sn-glycerol => Phosphatidate. ATP + 1,2-Diacyl-sn-glycerol <=> ADP + Phosphatidate (R02240, EC 2.7.1.107). Catalysed by diacylglycerol kinase (ATP): HWQ56_21915.
D-Glyceraldehyde <=> D-Glycerate. D-Glyceraldehyde + NAD+ + H2O <=> D-Glycerate + NADH + H+ (R01752, EC 1.2.1.3). Catalysed by aldehyde dehydrogenase (NAD+): HWQ56_16920.
D-Glycerate => 2-Phospho-D-glycerate. D-Glycerate + ATP <=> 2-Phospho-D-glycerate + ADP (R08572, EC 2.7.1.165). Catalysed by glycerate 2-kinase: HWQ56_15650.
Glycerol <=> D-Glyceraldehyde. Glycerol + NADP+ <=> D-Glyceraldehyde + NADPH + H+ (R01041, EC 1.1.1.2). Catalysed by alcohol dehydrogenase (NADP+): HWQ56_09200, HWQ56_15935.
Acyl-[acyl-carrier protein] => Acyl phosphate. Acyl-[acyl-carrier protein] + Orthophosphate <=> Acyl phosphate + Acyl-carrier protein (R12240, EC 2.3.1.274). Catalysed by phosphate acyltransferase: plsX (HWQ56_20680).

[Compounds on the reference map, across all species]
UDP-glucose; Acyl-CoA; sn-Glycerol 3-phosphate; D-Glucose 1-phosphate; Glycerone phosphate; Glycerol; Fatty acid; Acyl-[acyl-carrier protein]; Glycerone; 3-Phospho-D-glycerate; D-Glycerate; Phosphatidate; Triacylglycerol; D-Glyceraldehyde; 2-Phospho-D-glycerate; 1,2-Diacyl-sn-glycerol; 1-Acyl-sn-glycerol 3-phosphate; 3-Hydroxypropanal; 1-Acylglycerol; Acyl phosphate; Propane-1,3-diol; 1,2-Diacyl-3-beta-D-galactosyl-sn-glycerol; 3-D-Glucosyl-1,2-diacylglycerol; 2-Acyl-3-O-(beta-D-galactosyl)-sn-glycerol; 1,2-Diacyl-3-[3-(alpha-D-N-acetylneuraminyl)-beta-D-galactosyl]-sn-glycerol; 3-beta-D-Galactosyl-sn-glycerol; Digalactosyl-diacylglycerol; Acyl1-monogalactosyl-diacylglycerol; Diglucosyldiacylglycerol; Glycerophosphoglycoglycerolipid; Lipoteichoic acid; 1,2-Diacyl-3-alpha-D-glucosyl-sn-glycerol; alpha-Kojibiosyldiacylglycerol; UDP-6-sulfoquinovose; Sulfoquinovosyldiacylglycerol; Glycerophosphoglycoglycerolipid; Lipoteichoic acid; 1,2-Diacyl-3-O-[beta-D-galactosyl-(1->6)-beta-D-galactosyl]-sn-glycerol

[Related pathways]
Glycolysis / Gluconeogenesis; Fatty acid degradation; Glycerophospholipid metabolism
